A KEGG organism pathway
Organism: Leptothrix cholodnii (Prokaryotes > Bacteria > Betaproteobacteria > Leptothrix)
Derived from the reference map by orthology, which does not show that the pathway is active here.

Reactions
Benzoyl phosphate => Benzoate. Benzoyl phosphate + H2O <=> Benzoate + Orthophosphate (R01421, EC 3.6.1.7). Catalysed by acylphosphatase: Lcho_3279.
Benzoate => Benzoyl-CoA. ATP + Benzoate + CoA <=> AMP + Diphosphate + Benzoyl-CoA (R01422, EC 6.2.1.25). Catalysed by benzoate-CoA ligase: Lcho_3655.
Vanillate => 3,4-Dihydroxybenzoate. Vanillate + Oxygen + NADH + H+ <=> 3,4-Dihydroxybenzoate + NAD+ + H2O + Formaldehyde (R05274, EC 1.14.13.82). Catalysed by vanillate monooxygenase: Lcho_1335; vanillate monooxygenase ferredoxin subunit: Lcho_1334.
3,4-Dihydroxybenzoate => 4-Carboxy-2-hydroxymuconate semialdehyde. 3,4-Dihydroxybenzoate + Oxygen <=> 4-Carboxy-2-hydroxymuconate semialdehyde (R01632, EC 1.13.11.8). Catalysed by protocatechuate 4,5-dioxygenase, alpha chain: Lcho_3636, Lcho_3698; protocatechuate 4,5-dioxygenase, beta chain: Lcho_3637, Lcho_3699.
Links Ferulate and Feruloyl-CoA. Ferulate + CoA + ATP <=> Feruloyl-CoA + Products of ATP breakdown (R05744, EC 6.2.1.34). Catalysed by trans-feruloyl-CoA synthase: Lcho_0993.
Phenol => 4-Hydroxybenzoate. 4-Hydroxybenzoate <=> Phenol + CO2 (R01238, EC 4.1.1.61). Catalysed by flavin prenyltransferase: Lcho_0576.
Nitrobenzene => Catechol. Nitrobenzene + Oxygen + NADH + H+ <=> Catechol + Nitrite + NAD+ (R07706, EC 1.14.12.23). Catalysed by naphthalene 1,2-dioxygenase ferredoxin component: Lcho_0795; naphthalene 1,2-dioxygenase ferredoxin reductase component: Lcho_0800.
Crotonoyl-CoA => (S)-3-Hydroxybutanoyl-CoA. (S)-3-Hydroxybutanoyl-CoA <=> Crotonoyl-CoA + H2O (R03026, EC 4.2.1.17). Catalysed by enoyl-CoA hydratase: Lcho_0266.
3-O-Methylgallate => 2-Pyrone-4,6-dicarboxylate. 3-O-Methylgallate + Oxygen <=> 2-Pyrone-4,6-dicarboxylate + Methanol (R04280, EC 1.13.11.8). Catalysed by protocatechuate 4,5-dioxygenase, alpha chain: Lcho_3636, Lcho_3698; protocatechuate 4,5-dioxygenase, beta chain: Lcho_3637, Lcho_3699.
2-Pyrone-4,6-dicarboxylate => (1E)-4-Oxobut-1-ene-1,2,4-tricarboxylate. 2-Pyrone-4,6-dicarboxylate + H2O <=> (1E)-4-Oxobut-1-ene-1,2,4-tricarboxylate (R04277, EC 3.1.1.57). Catalysed by 2-pyrone-4,6-dicarboxylate lactonase: Lcho_3635.
3-Hydroxy-5-oxohexanoate => 3-Hydroxy-5-oxohexanoyl-CoA. 3-Hydroxy-5-oxohexanoate + Acetyl-CoA <=> 3-Hydroxy-5-oxohexanoyl-CoA + Acetate (R07832, EC 2.8.3.8). Catalysed by acetate CoA/acetoacetate CoA-transferase alpha subunit: Lcho_2490; acetate CoA/acetoacetate CoA-transferase beta subunit: Lcho_2491.
Gallate => (1E)-4-Oxobut-1-ene-1,2,4-tricarboxylate. Gallate + Oxygen <=> (1E)-4-Oxobut-1-ene-1,2,4-tricarboxylate (R09565, EC 1.13.11.8). Catalysed by protocatechuate 4,5-dioxygenase, alpha chain: Lcho_3636, Lcho_3698; protocatechuate 4,5-dioxygenase, beta chain: Lcho_3637, Lcho_3699.
3-O-Methylgallate => 4-Carboxy-2-hydroxy-6-methoxy-6-oxohexa-2,4-dienoate. 3-O-Methylgallate + Oxygen <=> 4-Carboxy-2-hydroxy-6-methoxy-6-oxohexa-2,4-dienoate (R09272, EC 1.13.11.8). Catalysed by protocatechuate 4,5-dioxygenase, alpha chain: Lcho_3636, Lcho_3698; protocatechuate 4,5-dioxygenase, beta chain: Lcho_3637, Lcho_3699.
2-Hydroxy-2-hydropyrone-4,6-dicarboxylate + NAD+ <=> 2-Pyrone-4,6-dicarboxylate + NADH + H+ (R04278, EC 1.1.1.312). Catalysed by 2-hydroxy-4-carboxymuconate semialdehyde hemiacetal dehydrogenase: Lcho_3638.
2-Hydroxy-2-hydropyrone-4,6-dicarboxylate + NADP+ <=> 2-Pyrone-4,6-dicarboxylate + NADPH + H+ (R04279, EC 1.1.1.312). Catalysed by 2-hydroxy-4-carboxymuconate semialdehyde hemiacetal dehydrogenase: Lcho_3638.

Name of this pathway: Aminobenzoate degradation - Leptothrix cholodnii
KEGG pathway lch00627
Class: Metabolism > Xenobiotics biodegradation and metabolism
